L-methionine biosynthesis via salvage pathway in Bifidobacterium vansinderenii

Class: Amino-acid biosynthesis. Proteins placed by automatic annotation (unreviewed entries).

Other members. Genes: Tam10B_1605 (A0A229VWY3)
